# External stimuli response > toxic compounds > arsenic > vacuolar sequestration

Organism: Musa acuminata
Source: MapMan bin assignment (PLAZA 5.0)

External stimuli response > toxic compounds > arsenic > vacuolar sequestration > glutathione S-conjugate transporter (2):
Ma07_g03510, Ma08_g33580

Identifier: 26.7.2.4
Parent bin: External stimuli response > toxic compounds > arsenic
Child terms with annotated genes: External stimuli response > toxic compounds > arsenic > vacuolar sequestration > glutathione S-conjugate transporter (2)
